UDP-alpha-D-glucuronate biosynthesis in Paenibacillus glucanolyticus

Class: Nucleotide-sugar biosynthesis. Proteins placed by automatic annotation (unreviewed entries).

Sub-pathway: UDP-alpha-D-glucuronate from UDP-alpha-D-glucose
Step 1 of 1: UDP-glucose 6-dehydrogenase (EC 1.1.1.22). Genes: AWU65_07410 (A0A163I1U4)
  UDP-alpha-D-glucose + 2 NAD(+) + H2O = UDP-alpha-D-glucuronate + 2 NADH + 3 H(+) [RHEA:23596]
